Benzoate degradation - Flaviflexus ciconiae
KEGG pathway flh00362
Organism: Flaviflexus ciconiae (Prokaryotes > Bacteria > Actinomycetota > Flaviflexus)
The steps and any description are KEGG's general ones. This genome's genes are matched to them by orthology.
Class: Metabolism > Xenobiotics biodegradation and metabolism

[Reactions]
* Cyclohexane-1-carboxylate => trans-4-Hydroxycyclohexanecarboxylate. Cyclohexane-1-carboxylate + 2 Reduced ferredoxin + Oxygen + 2 H+ <=> trans-4-Hydroxycyclohexanecarboxylate + 2 Oxidized ferredoxin + H2O (R13327, EC 1.14.15.40). Catalysed by 3-phenylpropionate/trans-cinnamate dioxygenase ferredoxin reductase component: EJ997_05775.
* Catechol => 2-Hydroxymuconate semialdehyde. Catechol + Oxygen <=> 2-Hydroxymuconate semialdehyde (R00816, EC 1.13.11.2). Catalysed by catechol 2,3-dioxygenase: EJ997_12030.
* 2-Carboxy-2,5-dihydro-5-oxofuran-2-acetate <=> 2-Oxo-2,3-dihydrofuran-5-acetate. 2-Carboxy-2,5-dihydro-5-oxofuran-2-acetate <=> 2-Oxo-2,3-dihydrofuran-5-acetate + CO2 (R03470, EC 4.1.1.44). Catalysed by 4-carboxymuconolactone decarboxylase: EJ997_12575.
* Acetoacetyl-CoA => Acetyl-CoA. 2 Acetyl-CoA <=> CoA + Acetoacetyl-CoA (R00238, EC 2.3.1.9). Catalysed by acetyl-CoA C-acetyltransferase: EJ997_09815.
* 3-Sulfocatechol => 2-Hydroxymuconate. 3-Sulfocatechol + Oxygen + H2O <=> 2-Hydroxymuconate + Sulfite (R07795, EC 1.13.11.2). Catalysed by catechol 2,3-dioxygenase: EJ997_12030.
